# Morphine addiction - Pteronotus mesoamericanus (Parnell's mustached bat)
KEGG pathway ppam05032
Organism: Pteronotus mesoamericanus (Parnell's mustached bat) (Eukaryotes > Animals > Mammals > Chiroptera)
The steps and any description are KEGG's general ones. This genome's genes are matched to them by orthology.
Class: Human Diseases > Substance dependence

Morphine is an alkaloid from the plant extracts of opium poppy. Although morphine is highly effective for the treatment of pain, it is also known to be intensely addictive. We now know that the most important brain-reward circuit involves dopamine (DA) -containing neurons in the ventral tegmental area (VTA) of the midbrain and their target areas in the limbic forebrain, in particular, the nucleus accumbens (NAc) and frontal regions of cerebral cortex. Morphine can cause indirect excitation of VTA dopamine neurons by reducing inhibitory synaptic transmission mediated by GABAergic neurons. The chronic use of morphine is characterized by adaptive changes in neurons and neuronal communication; such adaptations (e.g., 'superactivation' of adenylyl cyclase) must underlie altered behaviour associated with morphine dependence and withdrawal syndrome, as well as drug-induced craving and relapse to drug use.

[Interactions and regulation (reference wiring, genes placed by orthology)]
  4-Aminobutanoate activates GABRA5 group (GABRA5, GABRA6, GABRA1, GABRA3, GABRA2, GABRA4, GABRB3, GABRB2, GABRB1, GABRG3, GABRG2, GABRG1, GABRD, GABRE, GABRQ, GABRP, GABRR3, 129067625 [GABRR], 129067627 [GABRR]) and GABBR1/GABBR2.
  GABBR1/GABBR2 activates GNAI1 group (GNAI1, GNAI3, GNAI2, GNAO1, GNB1, GNB2, GNB3, GNB4, GNB5, GNG2, GNG3, GNG4, GNG7, GNG8, GNG10, GNG11, GNG14, GNG12, GNG13, GNGT1, GNGT2, 129065166 [GNG5], 129066388 [GNG5], 129066389 [GNG5], 129069849 [GNG5], 129071162 [GNG5], 129074288 [GNG5], 129077188 [GNG5], 129084020 [GNG5], 129084761 [GNG5], 129085896 [GNG5], 129077794 [GNG7]).
  GNAI1 group activates KCNJ6.
  Morphine sulfate (USP)/Morphine hydrochloride hydrate (JP19)/Morphine (BAN) activates OPRM1.
  OPRM1 activates GNAI1 group.
  GNAI1 group activates KCNJ3 group (KCNJ3, KCNJ6, KCNJ9, KCNJ5).
  GNAI1 group inhibits ADCY1 group (ADCY1, ADCY2, ADCY3, ADCY4, ADCY5, ADCY6, ADCY7, ADCY8, ADCY9) and CACNA1A/CACNA1B.
  ADCY1 group activates 3',5'-Cyclic AMP.
  3',5'-Cyclic AMP activates PRKACA/PRKACB.
  GRK2 group (GRK2, GRK3, GRK6, GRK5, GRK4) activates OPRM1 by phosphorylation.
  OPRM1 activates GNAS/129070597 [GNAS].
  GNAI1 group activates ADCY1 group.
  PRKACA/PRKACB activates GNAI1 group by phosphorylation.
  GNAS/129070597 [GNAS] activates ADCY1 group.
  Dopamine activates DRD1.
  DRD1 activates GNAS/129070597 [GNAS].
  ARRB2/ARRB1 binds OPRM1.
  PRKCA/PRKCB/PRKCG activates ADCY1 group.
  PRKCA/PRKCB/PRKCG activates GNAI1 group by phosphorylation.
  Adenosine activates ADORA1.

[Genes]
  GRK2 (129068539): beta-adrenergic receptor kinase 1 [K00910; EC 2.7.11.15]
  GRK3 (129087247): beta-adrenergic receptor kinase 2 isoform X1 [K00910; EC 2.7.11.15]
  PRKCA (129070225): protein kinase C alpha type [K02677; EC 2.7.11.13]
  DRD1 (129068177): D(1A) dopamine receptor [K04144]
  OPRM1 (129067862): mu-type opioid receptor isoform X1 [K04215]
  ADORA1 (129072918): adenosine receptor A1 [K04265]
  CACNA1A (129062544): voltage-dependent P/Q-type calcium channel subunit alpha-1A isoform X1 [K04344]
  PRKACA (129061554): cAMP-dependent protein kinase catalytic subunit alpha [K04345; EC 2.7.11.11]
  PRKACB (129065641): cAMP-dependent protein kinase catalytic subunit beta isoform X1 [K04345; EC 2.7.11.11]
  GNG14 (129062534): putative guanine nucleotide-binding protein G(I)/G(S)/G(O) subunit gamma-14 [K04347]
  GNG12 (129071314): guanine nucleotide-binding protein G(I)/G(S)/G(O) subunit gamma-12 [K04347]
  ARRB2 (129072330): beta-arrestin-2 isoform X1 [K04439]
  ARRB1 (129072755): beta-arrestin-1 isoform X1 [K04439]
  GNAO1 (129068222): guanine nucleotide-binding protein G(o) subunit alpha isoform X1 [K04534]
  GNB1 (129079133): guanine nucleotide-binding protein G(I)/G(S)/G(T) subunit beta-1 [K04536]
  GNB2 (129083812): guanine nucleotide-binding protein G(I)/G(S)/G(T) subunit beta-2 [K04537]
  GNB4 (129076697): guanine nucleotide-binding protein subunit beta-4 [K04538]
  GNB5 (129063670): guanine nucleotide-binding protein subunit beta-5 [K04539]
  GNG3 (129068639): guanine nucleotide-binding protein G(I)/G(S)/G(O) subunit gamma-3 [K04540]
  GNG4 (129072091): guanine nucleotide-binding protein G(I)/G(S)/G(O) subunit gamma-4 [K04541]
  129065166: guanine nucleotide-binding protein G(I)/G(S)/G(O) subunit gamma-5-like [K04542]
  129066388: guanine nucleotide-binding protein G(I)/G(S)/G(O) subunit gamma-5-like [K04542]
  129066389: guanine nucleotide-binding protein G(I)/G(S)/G(O) subunit gamma-5-like [K04542]
  129069849: guanine nucleotide-binding protein G(I)/G(S)/G(O) subunit gamma-5 [K04542]
  129071162: guanine nucleotide-binding protein G(I)/G(S)/G(O) subunit gamma-5 [K04542]
  129074288: guanine nucleotide-binding protein G(I)/G(S)/G(O) subunit gamma-5-like [K04542]
  129077188: guanine nucleotide-binding protein G(I)/G(S)/G(O) subunit gamma-5-like [K04542]
  129084020: guanine nucleotide-binding protein G(I)/G(S)/G(O) subunit gamma-5 [K04542]
  129084761: guanine nucleotide-binding protein G(I)/G(S)/G(O) subunit gamma-5 [K04542]
  129085896: guanine nucleotide-binding protein G(I)/G(S)/G(O) subunit gamma-5-like [K04542]
  129077794: LOW QUALITY PROTEIN: guanine nucleotide-binding protein G(I)/G(S)/G(O) subunit gamma-7-like [K04543]
  GNG7 (129081344): guanine nucleotide-binding protein G(I)/G(S)/G(O) subunit gamma-7 [K04543]
  GNG8 (129082769): guanine nucleotide-binding protein G(I)/G(S)/G(O) subunit gamma-8 [K04544]
  GNG10 (129079351): guanine nucleotide-binding protein G(I)/G(S)/G(O) subunit gamma-10 [K04545]
  GNG11 (129063518): guanine nucleotide-binding protein G(I)/G(S)/G(O) subunit gamma-11 [K04546]
  GNG13 (129083348): guanine nucleotide-binding protein G(I)/G(S)/G(O) subunit gamma-13 [K04547]
  GNGT1 (129062953): guanine nucleotide-binding protein G(T) subunit gamma-T1 [K04548]
  GNGT2 (129080121): guanine nucleotide-binding protein G(I)/G(S)/G(O) subunit gamma-T2 [K04549]
  GABBR1 (129067269): gamma-aminobutyric acid type B receptor subunit 1 isoform X1 [K04615]
  GABBR2 (129079399): gamma-aminobutyric acid type B receptor subunit 2 [K04615]
  GNAI1 (129063302): guanine nucleotide-binding protein G(i) subunit alpha-1 [K04630]
  GNAI3 (129063882): guanine nucleotide-binding protein G(i) subunit alpha-3 [K04630]
  GNAI2 (129087786): guanine nucleotide-binding protein G(i) subunit alpha-2 [K04630]
  GNAS (129070595): guanine nucleotide-binding protein G(s) subunit alpha isoforms XLas isoform X1 [K04632]
  129070597: neuroendocrine secretory protein 55-like [K04632]
  CACNA1B (129079505): voltage-dependent N-type calcium channel subunit alpha-1B [K04849]
  KCNJ3 (129061644): G protein-activated inward rectifier potassium channel 1 [K04997]
  KCNJ5 (129075344): G protein-activated inward rectifier potassium channel 4 [K04999]
  KCNJ6 (129074534): G protein-activated inward rectifier potassium channel 2 [K05000]
  KCNJ9 (129062403): G protein-activated inward rectifier potassium channel 3 isoform X1 [K05002]
  GABRA5 (129061293): gamma-aminobutyric acid receptor subunit alpha-5 [K05175]
  GABRA6 (129066354): gamma-aminobutyric acid receptor subunit alpha-6 [K05175]
  GABRA1 (129066501): gamma-aminobutyric acid receptor subunit alpha-1 isoform X1 [K05175]
  GABRA3 (129077402): gamma-aminobutyric acid receptor subunit alpha-3 [K05175]
  GABRA2 (129077610): gamma-aminobutyric acid receptor subunit alpha-2 [K05175]
  GABRA4 (129077718): gamma-aminobutyric acid receptor subunit alpha-4 isoform X1 [K05175]
  GABRB3 (129061292): gamma-aminobutyric acid receptor subunit beta-3 [K05181]
  GABRB2 (129066502): gamma-aminobutyric acid receptor subunit beta-2 isoform X1 [K05181]
  GABRB1 (129077611): gamma-aminobutyric acid receptor subunit beta-1 isoform X1 [K05181]
  GABRD (129078643): gamma-aminobutyric acid receptor subunit delta [K05184]
  GABRE (129077428): LOW QUALITY PROTEIN: gamma-aminobutyric acid receptor subunit epsilon [K05185]
  GABRG3 (129061266): gamma-aminobutyric acid receptor subunit gamma-3 [K05186]
  GABRG2 (129066500): gamma-aminobutyric acid receptor subunit gamma-2 isoform X1 [K05186]
  GABRG1 (129077609): gamma-aminobutyric acid receptor subunit gamma-1 isoform X1 [K05186]
  GABRP (129066485): gamma-aminobutyric acid receptor subunit pi [K05189]
  129067625: gamma-aminobutyric acid receptor subunit rho [K05190]
  129067627: gamma-aminobutyric acid receptor subunit rho [K05190]
  GABRR3 (129073605): LOW QUALITY PROTEIN: gamma-aminobutyric acid receptor subunit rho-3 [K05190]
  GABRQ (129077400): gamma-aminobutyric acid receptor subunit theta [K05192]
  GNB3 (129071446): guanine nucleotide-binding protein G(I)/G(S)/G(T) subunit beta-3 isoform X1 [K07825]
  GNG2 (129066038): guanine nucleotide-binding protein G(I)/G(S)/G(O) subunit gamma-2 [K07826]
  ADCY1 (129068928): adenylate cyclase type 1 [K08041; EC 4.6.1.1]
  ADCY2 (129074539): adenylate cyclase type 2 isoform X1 [K08042; EC 4.6.1.1]
  ADCY3 (129067273): adenylate cyclase type 3 [K08043; EC 4.6.1.1]
  ADCY4 (129074168): adenylate cyclase type 4 [K08044; EC 4.6.1.1]
  ADCY5 (129071827): adenylate cyclase type 5 [K08045; EC 4.6.1.1]
  ADCY6 (129084881): adenylate cyclase type 6 [K08046; EC 4.6.1.1]
  ADCY7 (129068161): adenylate cyclase type 7 [K08047; EC 4.6.1.1]
  ADCY8 (129084082): adenylate cyclase type 8 [K08048; EC 4.6.1.1]
  ADCY9 (129083643): adenylate cyclase type 9 [K08049; EC 4.6.1.1]
  GRK6 (129066464): G protein-coupled receptor kinase [K08291; EC 2.7.11.16]
  GRK5 (129077212): G protein-coupled receptor kinase [K08291; EC 2.7.11.16]
  GRK4 (129077502): G protein-coupled receptor kinase [K08291; EC 2.7.11.16]
  PDE4A (129061512): cAMP-specific 3',5'-cyclic phosphodiesterase 4A isoform X1 [K13293; EC 3.1.4.53]
  PDE4B (129071182): cAMP-specific 3',5'-cyclic phosphodiesterase 4B isoform X1 [K13293; EC 3.1.4.53]
  PDE4D (129074562): cAMP-specific 3',5'-cyclic phosphodiesterase 4D isoform X1 [K13293; EC 3.1.4.53]
  PDE4C (129074844): cAMP-specific 3',5'-cyclic phosphodiesterase 4C isoform X1 [K13293; EC 3.1.4.53]
  PDE3B (129080538): cGMP-inhibited 3',5'-cyclic phosphodiesterase 3B isoform X1 [K13296; EC 3.1.4.17]
  PDE11A (129061643): dual 3',5'-cyclic-AMP and -GMP phosphodiesterase 11A isoform X1 [K13298; EC 3.1.4.17, 3.1.4.35]
  PDE1A (129061712): dual specificity calcium/calmodulin-dependent 3',5'-cyclic nucleotide phosphodiesterase 1A isoform X1 [K13755; EC 3.1.4.17]
  PDE1C (129068893): LOW QUALITY PROTEIN: dual specificity calcium/calmodulin-dependent 3',5'-cyclic nucleotide phosphodiesterase 1C [K13755; EC 3.1.4.17]
  PDE1B (129084540): dual specificity calcium/calmodulin-dependent 3',5'-cyclic nucleotide phosphodiesterase 1B [K13755; EC 3.1.4.17]
  SLC32A1 (129070456): vesicular inhibitory amino acid transporter [K15015]
  PDE2A (129072725): cGMP-dependent 3',5'-cyclic phosphodiesterase isoform X1 [K18283; EC 3.1.4.17]
  PDE7B (129067796): cAMP-specific 3',5'-cyclic phosphodiesterase 7B isoform X1 [K18436; EC 3.1.4.53]
  PDE7A (129084173): high affinity cAMP-specific 3',5'-cyclic phosphodiesterase 7A isoform X1 [K18436; EC 3.1.4.53]
  PDE8B (129074629): high affinity cAMP-specific and IBMX-insensitive 3',5'-cyclic phosphodiesterase 8B [K18437; EC 3.1.4.53]
  PDE8A (129083321): high affinity cAMP-specific and IBMX-insensitive 3',5'-cyclic phosphodiesterase 8A isoform X1 [K18437; EC 3.1.4.53]
  PDE10A (129088200): cAMP and cAMP-inhibited cGMP 3',5'-cyclic phosphodiesterase 10A isoform X1 [K18438; EC 3.1.4.17, 3.1.4.35]
  PDE3A (129084989): cGMP-inhibited 3',5'-cyclic phosphodiesterase 3A [K19021; EC 3.1.4.17]
  PRKCB (129076731): protein kinase C beta type isoform X1 [K19662; EC 2.7.11.13]
  PRKCG (129081586): protein kinase C gamma type isoform X1 [K19663; EC 2.7.11.13]
